Organism: Sequoiadendron giganteum
Source: MapMan bin assignment (PLAZA 5.0)

Component RAD9 (1):
SEGI_33282

Component RAD1-LIKE (1):
SEGI_31198

Component HUS1 (1):
SEGI_33428

MapMan bin: DNA damage response > DNA damage sensing and signalling > DNA damage checkpoint activation > 9-1-1 DNA damage sensor complex
Identifier: 14.1.3.2
Parent bin: DNA damage response > DNA damage sensing and signalling > DNA damage checkpoint activation
Child terms with annotated genes: DNA damage response > DNA damage sensing and signalling > DNA damage checkpoint activation > 9-1-1 DNA damage sensor complex > component RAD9 (1); DNA damage response > DNA damage sensing and signalling > DNA damage checkpoint activation > 9-1-1 DNA damage sensor complex > component RAD1-LIKE (1); DNA damage response > DNA damage sensing and signalling > DNA damage checkpoint activation > 9-1-1 DNA damage sensor complex > component HUS1 (1)
